Phenylalanine metabolism in Collinsella aerofaciens ERR1203940
Subsystem of AGORA2 Collinsella aerofaciens ERR1203940, a genome-scale metabolic model of Collinsella aerofaciens ERR1203940, version 2.01. It holds 11 reactions and 12 genes.

1. 3-deoxy-D-arabino-heptulosonate 7-phosphate synthetase (DDPA), EC 4.1.2.15
   D-Erythrose 4-phosphate + Water + Phosphoenolpyruvate => 2-Dehydro-3-deoxy-D-arabino-heptonate 7-phosphate + hydrogenphosphate  (cytosol)
   Genes: ERR1203940.contigs.RAST.CDS.1305 and unknown gene and ERR1203940.contigs.RAST.CDS.172

2. 3-dehydroquinate synthase (DHQS), EC 4.2.3.4
   2-Dehydro-3-deoxy-D-arabino-heptonate 7-phosphate => 3-Dehydroquinate + hydrogenphosphate  (cytosol)
   Genes: ERR1203940.contigs.RAST.CDS.1307 or ERR1203940.contigs.RAST.CDS.1625

3. 3-dehydroquinate dehydratase, irreversible (DHQTi), EC 4.2.1.10
   3-Dehydroquinate => 3-Dehydroshikimate + Water  (cytosol)
   Genes: ERR1203940.contigs.RAST.CDS.1312

4. shikimate dehydrogenase (SHK3Dr), EC 1.1.1.25
   3-Dehydroshikimate + proton + Nicotinamide adenine dinucleotide phosphate - reduced <=> Nicotinamide adenine dinucleotide phosphate + Shikimate  (cytosol)
   Genes: ERR1203940.contigs.RAST.CDS.1311

5. shikimate kinase (SHKK), EC 2.7.1.71
   ATP + Shikimate => ADP + proton + Shikimate 5-phosphate  (cytosol)
   Genes: ERR1203940.contigs.RAST.CDS.1626

6. 3-phosphoshikimate 1-carboxyvinyltransferase (PSCVT), EC 2.5.1.19
   Phosphoenolpyruvate + Shikimate 5-phosphate <=> 5-O-(1-Carboxyvinyl)-3-phosphoshikimate + hydrogenphosphate  (cytosol)
   Genes: ERR1203940.contigs.RAST.CDS.1308

7. chorismate synthase (CHORS), EC 4.2.3.5
   5-O-(1-Carboxyvinyl)-3-phosphoshikimate => chorismate + hydrogenphosphate  (cytosol)
   Genes: ERR1203940.contigs.RAST.CDS.1309

8. chorismate mutase (CHORM), EC 5.4.99.5
   chorismate => Prephenate  (cytosol)

9. L-arogenate:2-oxoglutarate aminotransferase (LARGNAT), EC 2.6.1.57
   L-Arogenate + Oxaloacetate <=> L-aspartate + Prephenate  (cytosol)
   Genes: ERR1203940.contigs.RAST.CDS.513

10. prephenate dehydratase (PPNDH), EC 4.2.1.51
   proton + Prephenate => Carbon dioxide + Water + keto-phenylpyruvate  (cytosol)
   Genes: ERR1203940.contigs.RAST.CDS.1310

11. Phenylalanine Transaminase (PHETA1), EC 2.6.1.1, 2.6.1.42, 2.6.1.5, 2.6.1.57, 2.6.1.58, 2.6.1.9
   2-Oxoglutarate + L-phenylalanine <=> L-glutamate + keto-phenylpyruvate  (cytosol)
   Genes: ERR1203940.contigs.RAST.CDS.513 or (unknown gene and ERR1203940.contigs.RAST.CDS.212)